One subsystem of Haecon_GEMv0.2 (haecon-GEM), a genome-scale metabolic model of Haemonchus contortus: 15 reactions and 14 genes.

1. 5-oxo-L-proline amidohydrolase (ATP-hydrolysing), EC 3.5.2.9
   5-oxoproline + ATP + 2 H2O => ADP + glutamate + H+ + Pi  (cytosol)
   Genes: V3C99_009167
   Evidence: PMID 10078874, 9516961

2. L-glutamate:L-cysteine gamma-ligase (ADP-forming), EC 6.3.2.2
   ATP + cysteine + glutamate => ADP + gamma-glutamyl-cysteine + H+ + Pi  (cytosol)
   Genes: V3C99_015097 and V3C99_015237
   Evidence: PMID 10218110, 10978506

3. gamma-L-glutamyl-L-cysteine:glycine ligase (ADP-forming), EC 6.3.2.3
   ATP + gamma-glutamyl-cysteine + glycine => ADP + GSH + H+ + Pi  (cytosol)
   Genes: V3C99_012487
   Evidence: PMID 10978506, 11080313, 2888673

4. glutathione:hydrogen-peroxide oxidoreductase, EC 1.11.1.9, 1.11.1.15
   2 GSH + H2O2 => GSSG + 2 H2O  (cytosol)
   Genes: V3C99_006421 or V3C99_007942 or V3C99_011331 or V3C99_016051
   Evidence: PMID 12427732, 2229017, 25178, 28781, 4209402, 6882790, 7437054

5. glutathione:NAD+ oxidoreductase, EC 1.8.1.7
   GSSG + H+ + NADH => 2 GSH + NAD+  (cytosol)
   Genes: V3C99_004385
   Evidence: PMID 10781871, 12821209, 237878, 31912, 4380255, 8981046, 9621574

6. glutathione gamma-glutamylaminopeptidase, EC 2.3.2.2, 3.4.11.4
   GSH + H2O => cys-gly + glutamate  (cytosol)
   Genes: V3C99_005104
   Evidence: PMID 1968061, 3511062

7. L-cysteinylglycine dipeptidase, EC 3.4.11.1, 3.4.11.2
   cys-gly + H2O => cysteine + glycine  (cytosol)
   Genes: V3C99_004366 or V3C99_014572
   Evidence: PMID 16189153, 9751082

8. MAR08769, EC 2.3.2.2
   alanine [cytosol] + GSH [cytosol] => (5-L-glutamyl)-L-amino acid [extracellular] + cys-gly [extracellular]
   Genes: V3C99_005104

9. L-cysteinylglycine dipeptidase, EC 3.4.11.1, 3.4.11.2
   cys-gly + H2O => cysteine + glycine  (extracellular)
   Genes: V3C99_004366 or V3C99_014572
   Evidence: PMID 16189153, 9751082

10. S-(hydroxymethyl)glutathione dehydrogenase, EC 1.1.1.284
   formylglutathione + H+ + NADH <=> hydroxymethylglutathione + NAD+  (cytosol)
   Genes: V3C99_015227
   Evidence: PMID 18288723

11. S-Formylglutathione hydrolase, EC 3.1.2.12
   formylglutathione + H2O => formate + GSH + H+  (cytosol)
   Genes: V3C99_005504
   Evidence: PMID 18288723

12. glutathione:hydrogen-peroxide oxidoreductase, EC 1.11.1.9, 1.11.1.15
   2 GSH + H2O2 => GSSG + 2 H2O  (extracellular)
   Genes: V3C99_006421 or V3C99_007942 or V3C99_011331 or V3C99_016051
   Evidence: PMID 12427732, 2229017, 25178, 28781, 4209402, 6882790, 7437054

13. glutathione gamma-glutamylaminopeptidase, EC 2.3.2.2, 3.4.11.4
   GSH + H2O => cys-gly + glutamate  (extracellular)
   Genes: V3C99_005104
   Evidence: PMID 1968061, 3511062

14. glutathione:NAD+ oxidoreductase, EC 1.8.1.7
   GSSG + H+ + NADH => 2 GSH + NAD+  (mitochondria)
   Genes: V3C99_004385
   Evidence: PMID 10781871, 12821209, 237878, 31912, 4380255, 8981046, 9621574

15. glutathione:hydrogen-peroxide oxidoreductase, EC 1.11.1.9, 1.11.1.15
   2 GSH + H2O2 => GSSG + 2 H2O  (mitochondria)
   Genes: V3C99_006421 or V3C99_007942 or V3C99_011331 or V3C99_016051
   Evidence: PMID 12427732, 2229017, 25178, 28781, 4209402, 6882790, 7437054

Genes: V3C99_004385, V3C99_009167, V3C99_015227, V3C99_005504, V3C99_006421, V3C99_007942, V3C99_011331, V3C99_016051, V3C99_005104, V3C99_015097, V3C99_015237, V3C99_012487, V3C99_004366, V3C99_014572

Subsystem: Glutathione metabolism